CTP biosynthesis via salvage pathway in Legionella donaldsonii

Class: Pyrimidine metabolism. Proteins placed by automatic annotation (unreviewed entries).

Sub-pathway: CTP from cytidine
Step 1 of 3: uridine/cytidine kinase (EC 2.7.1.48). Genes: udk_2 (NCTC13292_02262, A0A378JFY3)
  cytidine + ATP = CMP + ADP + H(+) [RHEA:24674]
  uridine + ATP = UMP + ADP + H(+) [RHEA:16825]
